Cytoskeleton organisation > microtubular network > microtubule Tubulin heterodimer formation > Augmin gamma-Tubulin Ring Complex recruiting complex > accessory component GIP1
Sorghum bicolor, MapMan bin assignment (PLAZA 5.0)

Identifier: 20.1.2.2.10
Parent bin: Cytoskeleton organisation > microtubular network > microtubule Tubulin heterodimer formation > Augmin gamma-Tubulin Ring Complex recruiting complex

Genes assigned to this bin (1):
- LOC8079710 (mitotic-spindle organizing protein 1B)
